One subsystem of AGORA2 Acetanaerobacterium elongatum CGMCC 1 5012, a genome-scale metabolic model of Acetanaerobacterium elongatum CGMCC 1 5012, version 2.01: 7 reactions and 5 genes.

- D-Erythrose 4-phosphate + Water + Nicotinamide adenine dinucleotide <-> 4-Phospho-D-erythronate + 2 proton + Nicotinamide adenine dinucleotide - reduced in the cytosol. Erythrose 4-phosphate dehydrogenase (EC 1.2.1.72), encoded by BLR50_RS09020.
- Glyceraldehyde 3-phosphate + L-glutamine + D-ribulose 5-phosphate(2-) -> L-glutamate + 3 Water + proton + hydrogenphosphate + Pyridoxal 5-phosphate in the cytosol. Pyridoxine biosynthesis glutamine amidotransferase (EC 2.4.2.-), no gene assigned.
- L-glutamate + 2-Oxo-3-hydroxy-4-phosphobutanoate <-> 2-Oxoglutarate + O-Phospho-4-hydroxy-L-threonine in the cytosol. O-Phospho-4-hydroxy-L-threonine:2-oxoglutarate aminotransferase (EC 2.6.1.52), encoded by BLR50_RS05910.
- Water + O-Phospho-4-hydroxy-L-threonine -> 4-Hydroxy-L-threonine + hydrogenphosphate in the cytosol. 4-Hydroxy-L-threonine synthase (EC 4.2.3.1), encoded by BLR50_RS08170.
- ATP + Pyridoxamine -> ADP + proton + Pyridoxamine 5-phosphate in the cytosol. Pyridoxamine Kinase (EC 2.7.1.35), encoded by BLR50_RS07330 or BLR50_RS14000.
- ATP + Pyridoxal -> ADP + proton + Pyridoxal 5-phosphate in the cytosol. Pyridoxal Kinase (EC 2.7.1.35), encoded by BLR50_RS14000 or BLR50_RS07330.
- ATP + Pyridoxine -> ADP + proton + Pyridoxine 5-phosphate in the cytosol. Pyridoxine Kinase (EC 2.7.1.35), encoded by BLR50_RS07330 or BLR50_RS14000.

Subsystem: Vitamin B6 metabolism